Pathway: Thiamine metabolism - Molossus molossus (Pallas's mastiff bat)
KEGG pathway mmf00730
Organism: Molossus molossus (Pallas's mastiff bat) (Eukaryotes > Animals > Mammals > Chiroptera)
Projected from a reference pathway through KEGG orthologs, so not all of it need apply to this organism.
Class: Metabolism > Metabolism of cofactors and vitamins

[Reactions]
- Thiamin monophosphate => Thiamine. Thiamin monophosphate + H2O <=> Thiamine + Orthophosphate (R02135, EC 3.1.3.1, 3.1.3.2). Catalysed by alkaline phosphatase: ALPL (118626989), 118625066, 118625395; low molecular weight phosphotyrosine protein phosphatase: ACP1 (118630887).
- Thiamine => Thiamin diphosphate. ATP + Thiamine <=> AMP + Thiamin diphosphate (R00619, EC 2.7.6.2). Catalysed by thiamine pyrophosphokinase: TPK1 (118619785).
- Thiamin diphosphate => Thiamin monophosphate. Thiamin diphosphate + H2O <=> Thiamin monophosphate + Orthophosphate (R00615, EC 3.6.1.15). Catalysed by nucleoside-triphosphatase: NTPCR (118640720).
- Thiamin triphosphate => Thiamin diphosphate. Thiamin triphosphate + H2O <=> Thiamin diphosphate + Orthophosphate (R00618, EC 3.6.1.28). Catalysed by thiamine-triphosphatase: THTPA (118632732).
- Thiamin diphosphate => Thiamin triphosphate. Thiamin diphosphate + ADP <=> Thiamin triphosphate + AMP (R11319, EC 2.7.4.3). Catalysed by adenylate kinase: AK4 (118626446), AK5 (118626527), AK2 (118626851), AK7 (118641809), AK1 (118629447), AK8 (118629985), 118638410.
- [Enzyme]-cysteine + L-Cysteine => [Enzyme]-S-sulfanylcysteine. [Enzyme]-cysteine + L-Cysteine <=> [Enzyme]-S-sulfanylcysteine + L-Alanine (R07460, EC 2.8.1.7). Catalysed by cysteine desulfurase: NFS1 (118618687).
